# mRNA surveillance pathway - Lodderomyces elongisporus
KEGG pathway lel03015
Organism: Lodderomyces elongisporus (Eukaryotes > Fungi > Ascomycetes > Pichiomycetes)
Genes are placed on KEGG's reference pathway by orthology. The organism may not use every step.
Class: Genetic Information Processing > Translation

Interactions and regulation (reference wiring, genes placed by orthology)
Key: -> activation, -| inhibition, => induced expression, =| repressed expression, --- binding, -+- dissociation, ..> indirect effect, -/- lost interaction, ... state change.
cbc1 --- CBC2; NAM7
CLP1 --- PVL30_005520 [PCF11]
the complex of YSH1 + PVL30_002069 [CPSF2] + CFT1 + YTH1 --- the complex of PFS2 + SWD2 + MPE1 + GLC7/pzh1/PVL30_005665 [PPP1C] + SSU72
MEX67 --- MTR2
PVL30_005107 [SYMPK] --- PVL30_001562 [CSTF2]/PVL30_002433 [CSTF2]
PVL30_003711 [MSI] --- PAB1
ERF1 --- the complex of NAM7 + NMD2 + PVL30_002232 [UPF3]
the complex of NAM7 + NMD2 + PVL30_002232 [UPF3] --- SUP35
SUP35 --- PAB1

Genes
cbc1 (PVL30_000629): Nuclear cap-binding protein subunit 1 [K12882]
CBC2 (PVL30_001769): nuclear cap binding complex subunit [K12883]
PVL30_002232: uncharacterized protein [K14328]
FAL1 (PVL30_001700): RNA helicase [K13025; EC 5.6.2.7]
PVL30_000378: uncharacterized protein [K12881]
YRA1 (PVL30_003528): RNA-binding RNA annealing protein [K12881]
DBP5 (PVL30_003743): RNA helicase required for poly(A+) mRNA export [K18655; EC 5.6.2.7]
PVL30_001965: uncharacterized protein [K18723]
MEX67 (PVL30_002855): nuclear mRNA export, poly(A)+RNA binding protein [K14284]
MTR2 (PVL30_003174): mRNA transport regulator mtr2 [K14543]
SUB2 (PVL30_004027): Suppressor of the cold-sensitive snRNP biogenesis mutant brr1-1 [K12812; EC 5.6.2.7]
PVL30_004612: uncharacterized protein [K13171]
ABD1 (PVL30_003793): mRNA cap guanine-N7 methyltransferase [K00565; EC 2.1.1.56]
PVL30_003339: uncharacterized protein [K14396]
PVL30_005003: uncharacterized protein [K14396]
PAP1 (PVL30_004582): polynucleotide adenylyltransferase [K14376; EC 2.7.7.19]
CLP1 (PVL30_002286): Cleavage polyadenylation factor subunit clp1 [K14399; EC 2.7.1.78]
PVL30_005520: uncharacterized protein [K14400]
CFT1 (PVL30_004196): mRNA cleavage and polyadenylation factor subunit [K14401]
PVL30_002069: uncharacterized protein [K14402]
YSH1 (PVL30_001848): endoribonuclease ysh1 [K14403; EC 3.1.27.-]
YTH1 (PVL30_000985): RNA-binding component of cleavage and polyadenylation factor [K14404]
MPE1 (PVL30_004054): Protein mpe1 [K15541]
PFS2 (PVL30_000752): pre-mRNA cleavage and polyadenylation factor (CPF) complex subunit [K15542]
SWD2 (PVL30_000801): member of Set1p complex, histone methyl transferase [K14962]
GLC7 (PVL30_002559): type 1 serine/threonine-protein phosphatase catalytic subunit glc7 [K06269; EC 3.1.3.16]
pzh1 (PVL30_002570): serine/threonine protein phosphatase Pzh1 [K06269; EC 3.1.3.16]
PVL30_005665: uncharacterized protein [K06269; EC 3.1.3.16]
SSU72 (PVL30_000243): RNA polymerase II subunit A C-terminal domain phosphatase [K15544; EC 3.1.3.16]
PVL30_001562: uncharacterized protein [K14407]
PVL30_002433: uncharacterized protein [K14407]
PVL30_005107: uncharacterized protein [K06100]
PVL30_003711: uncharacterized protein [K14411]
PAB1 (PVL30_001520): Protein phosphatase PP2A regulatory subunit B [K13126]
ERF1 (PVL30_000912): translation termination factor eRF1 [K03265]
SUP35 (PVL30_003348): translation termination factor GTPase eRF3 [K03267]
NAM7 (PVL30_004562): ATP-dependent RNA helicase [K14326; EC 5.6.2.5, 5.6.2.3]
NMD2 (PVL30_001250): mRNA decay protein [K14327]
PPH21 (PVL30_002247): protein phosphatase type 2A [K04382; EC 3.1.3.16]
TPD3 (PVL30_003843): protein phosphatase 2A structural subunit [K03456]
CDC55 (PVL30_000886): protein phosphatase 2A regulatory subunit cdc55 [K04354]
RTS1 (PVL30_001866): serine/threonine-protein phosphatase 2A 56 kDa regulatory subunit delta isoform [K11584]
DOM34 (PVL30_000220): Translation factor pelota [K06965]
